# Nicotinate and nicotinamide metabolism - Acidithiobacillus caldus ATCC 51756
KEGG pathway acz00760
Organism: Acidithiobacillus caldus ATCC 51756 (Prokaryotes > Bacteria > other Pseudomonadota > Acidithiobacillus)
The steps and any description are KEGG's general ones. This genome's genes are matched to them by orthology.
Class: Metabolism > Metabolism of cofactors and vitamins

[NAD biosynthesis, aspartate => quinolinate => NAD (module M00115, complete in this genome)]
Step 1: L-Aspartate => Iminoaspartate. L-Aspartate + Oxygen <=> Iminoaspartate + Hydrogen peroxide (R00481, EC 1.4.3.16). Catalysed by L-aspartate oxidase: Acaty_c2147.
Step 2: Iminoaspartate => Quinolinate. Quinolinate + 2 H2O + Orthophosphate <=> Iminoaspartate + Glycerone phosphate (R04292, EC 2.5.1.72). Catalysed by quinolinate synthase: Acaty_c2643.
Step 3: Quinolinate => Nicotinate D-ribonucleotide. Nicotinate D-ribonucleotide + Diphosphate + CO2 <=> Quinolinate + 5-Phospho-alpha-D-ribose 1-diphosphate (R03348, EC 2.4.2.19). Catalysed by nicotinate-nucleotide pyrophosphorylase (carboxylating): Acaty_c0750.
Step 4: Nicotinate D-ribonucleotide <=> Deamino-NAD+. ATP + Nicotinate D-ribonucleotide <=> Diphosphate + Deamino-NAD+ (R03005, EC 2.7.7.18). Catalysed by nicotinate-nucleotide adenylyltransferase: Acaty_c2675.
Step 5: Deamino-NAD+ => NAD+. ATP + Deamino-NAD+ + L-Glutamine + H2O <=> AMP + Diphosphate + NAD+ + L-Glutamate (R00257, EC 6.3.5.1). Catalysed by NAD+ synthase (glutamine-hydrolysing): Acaty_c2275.

[Further reactions]
* Nicotinate D-ribonucleotide => Nicotinate D-ribonucleoside. Nicotinate D-ribonucleotide + H2O <=> Nicotinate D-ribonucleoside + Orthophosphate (R03346, EC 3.1.3.5). Catalysed by 5'/3'-nucleotidase: Acaty_c0332.
* Nicotinamide D-ribonucleotide <=> NAD+. ATP + Nicotinamide D-ribonucleotide <=> Diphosphate + NAD+ (R00137, EC 2.7.7.18). Catalysed by nicotinate-nucleotide adenylyltransferase: Acaty_c2675.
* NAD+ => NADP+. ATP + NAD+ <=> ADP + NADP+ (R00104, EC 2.7.1.23). Catalysed by NAD+ kinase: Acaty_c0426.
* Nicotinamide D-ribonucleotide => Nicotinate D-ribonucleotide. Nicotinamide D-ribonucleotide + H2O <=> Nicotinate D-ribonucleotide + Ammonia (R02322, EC 3.5.1.42). Catalysed by nicotinamide-nucleotide amidase: Acaty_c1437.
* Nicotinamide D-ribonucleotide => Nicotinamide-beta-riboside. Nicotinamide D-ribonucleotide + H2O <=> Nicotinamide-beta-riboside + Orthophosphate (R02323, EC 3.1.3.5). Catalysed by 5'/3'-nucleotidase: Acaty_c0332.

[Compounds on the reference map, across all species]
NAD+; NADP+; Pyruvate; Succinate; L-Aspartate; Glycerone phosphate; Fumarate; Nicotinamide; Propanoate; Succinate semialdehyde; Nicotinate; 4-Aminobutanoate; Nicotinamide D-ribonucleotide; Nicotine; Deamino-NAD+; 2,3-Dimethylmaleate; 6-Hydroxynicotinate; (S)-6-Hydroxynicotine; 2,5-Dihydroxypyridine; Nicotinate D-ribonucleotide; 6-Hydroxypseudooxynicotine; Maleic acid; Maleamate; Methylitaconate; 1-Methylnicotinamide; 2-Methyleneglutarate; (R)-6-Hydroxynicotine; 2,6-Dihydroxypyridine; Nicotinamide-beta-riboside; 2,3,6-Trihydroxypyridine; (2R,3S)-2,3-Dimethylmalate; Quinolinate; 6-Oxo-1,4,5,6-tetrahydronicotinate; Nicotinurate; Iminoaspartate; Nicotinate D-ribonucleoside; N1-Methyl-2-pyridone-5-carboxamide; N1-Methyl-4-pyridone-5-carboxamide; 1-Methylpyrrolinium; 2,6-Dihydroxynicotinate; 2,6-Dihydroxypseudooxynicotine; 4-Methylaminobutyrate; 2,6-Dihydroxy-N-methylmyosmine; Blue pigment; 2-Formylglutarate; (R)-Nicotine; (S)-2-(Hydroxymethyl)glutarate; N-Formylmaleamic acid; 4-Oxo-1-(3-pyridyl)-1-butanone; 3-Succinoylpyridine; 6-Hydroxy-3-succinoylpyridine; Pseudooxynicotine; 3,3'-Bipyridine-2,2',5,5',6,6'-hexol; 5-(N-Methyl-4,5-dihydro-1H-pyrrol-2-yl)pyridin-2-ol; N-Methylmyosmine

[Modules complete in this genome]
* NAD biosynthesis, aspartate => quinolinate => NAD (M00115)

[Related pathways]
* Citrate cycle (TCA cycle); Alanine, aspartate and glutamate metabolism; Tryptophan metabolism; Pyruvate metabolism; C5-Branched dibasic acid metabolism
